Organism: Actinosynnema mirum DSM 43827, genome GCF_000023245.1 (Actinomycetota); 19 of 24 orthologous groups of one pathway present.

- CysG, Uroporphyrinogen-III C-methyltransferase (COG0007; EC 2.1.1.107): AMIR_RS29005 (WP_015804549.1, 405 aa), AMIR_RS33330 (WP_015805403.1, 510 aa)
- CobF, Precorrin-2 methylase (COG2243; EC 2.1.1.130): AMIR_RS08935 (WP_015800618.1, 516 aa), AMIR_RS20920 (WP_015802943.1, 266 aa)
- CobJ, Precorrin-3B methylase (COG1010; EC 2.1.1.131): AMIR_RS08935 (WP_015800618.1, 516 aa), AMIR_RS29015 (WP_015804551.1, 419 aa)
- CobM, Precorrin-4 methylase (COG2875; EC 2.1.1.133;EC 2.1.1.271): AMIR_RS08925 (WP_015800616.1, 250 aa), AMIR_RS29025 (WP_015804552.1, 377 aa)
- CobK, Precorrin-6x reductase (COG2099; EC 1.3.1.54): AMIR_RS08930 (WP_015800617.1, 241 aa)
- CobL, Precorrin-6B methylase 1 (COG2241; EC 2.1.1.132): AMIR_RS08920 (WP_015800615.1, 392 aa)
- CobL, Precorrin-6B methylase 2 (COG2242; EC 2.1.1.132): AMIR_RS08920 (WP_015800615.1, 392 aa), AMIR_RS36365 (WP_049796993.1, 282 aa)
- CobH, Precorrin-8X methylmutase CbiC/CobH (COG2082; EC 5.4.99.61): AMIR_RS08940 (WP_015800619.1, 208 aa)
- CobB, Cobyrinic acid a,c-diamide synthase (COG1797; EC 6.3.5.9;EC6.3.5.11): AMIR_RS29030 (WP_041837109.1, 466 aa)
- CobN, Cobalamin biosynthesis protein CobN, Mg-chelatase (COG1429; EC 6.6.1.2): AMIR_RS08950 (WP_015800621.1, 1193 aa)
- BtuR, ATP:corrinoid adenosyltransferase (COG2109; EC 2.5.1.17): AMIR_RS29035 (WP_015804554.1, 204 aa)
- PduO, Cob(II)alamin adenosyltransferase (COG2096; EC 2.5.1.17): AMIR_RS30400 (WP_015804824.1, 190 aa)
- CobQ, Cobyric acid synthase (COG1492; EC 6.3.5.10): AMIR_RS29150 (WP_049796994.1, 521 aa)
- CbiB, Cobalamin biosynthesis protein CobD/CbiB (COG1270; EC 6.3.1.10): AMIR_RS04365 (WP_012783495.1, 315 aa)
- CobU, Adenosyl cobinamide kinase/adenosyl cobinamide phosphate guanylyltransferase (COG2087; EC 2.7.7.62;EC 2.7.1.156): AMIR_RS06815 (WP_015800201.1, 180 aa)
- CobS, Cobalamin synthase CobS (adenosylcobinamide-GDP ribazoletransferase) (COG0368; EC 2.7.8.26): AMIR_RS06805 (WP_015800199.1, 237 aa)
- SirB, Sirohydrochlorin ferrochelatase (COG2138; EC 4.99.1.3): AMIR_RS04210 (WP_280956293.1, 243 aa), AMIR_RS06170 (WP_041836612.1, 242 aa)
- CbiG, Cobalt-precorrin 5A hydrolase (COG2073; EC 3.7.1.12): AMIR_RS29015 (WP_015804551.1, 419 aa)
- CobT, NaMN:DMB phosphoribosyltransferase (COG2038; EC 2.4.2.21): AMIR_RS06810 (WP_015800200.1, 345 aa)
Not found in this genome: CobT2 (COG4547), CobY (COG2266), CbiK (COG4822), CbiD (COG1903), CbiZ (COG1865)

Pathway or system: Cobalamine/B12 biosynthesis.
